Organism: Larkinella humicola. Proteins placed by automatic annotation (unreviewed entries).

Sub-pathway: 5-aminolevulinate from L-glutamyl-tRNA(Glu)
Step 1 of 2: glutamyl-tRNA reductase (EC 1.2.1.70). Genes: hemA (F0P93_19765, A0A5N1JD14)
  (S)-4-amino-5-oxopentanoate + tRNA(Glu) + NADP(+) = L-glutamyl-tRNA(Glu) + NADPH + H(+) [RHEA:12344]
Step 2 of 2: glutamate-1-semialdehyde 2,1-aminomutase (EC 5.4.3.8). Genes: hemL (F0P93_04930, A0A5N1JRZ2)
  (S)-4-amino-5-oxopentanoate = 5-aminolevulinate [RHEA:14265]

Sub-pathway: coproporphyrinogen-III from 5-aminolevulinate
Step 1 of 4: porphobilinogen synthase (EC 4.2.1.24). Genes: hemB (F0P93_18495, A0A5N1JFU9)
  2 5-aminolevulinate = porphobilinogen + 2 H2O + H(+) [RHEA:24064]
Step 4 of 4: uroporphyrinogen decarboxylase (EC 4.1.1.37). Genes: hemE (F0P93_09695, A0A5N1JJJ1)
  uroporphyrinogen III + 4 H(+) = coproporphyrinogen III + 4 CO2 [RHEA:19865]

Sub-pathway: protoporphyrinogen-IX from coproporphyrinogen-III (AdoMet route)
Step 1 of 1: coproporphyrinogen dehydrogenase (EC 1.3.98.3). Genes: hemN (F0P93_00490, A0A5N1JK85)
  coproporphyrinogen III + 2 S-adenosyl-L-methionine = protoporphyrinogen IX + 2 5'-deoxyadenosine + 2 L-methionine + 2 CO2 [RHEA:15425]

Pathway: protoporphyrin-IX biosynthesis (porphyrin-containing compound metabolism) in Larkinella humicola.
